Organism: Alicyclobacillus vulcanalis. Proteins placed by automatic annotation (unreviewed entries).

Sub-pathway: S-adenosylmethioninamine from S-adenosyl-L-methionine
Step 1 of 1: adenosylmethionine decarboxylase (EC 4.1.1.50). Genes: speH (SAMN05421799_101462, A0A1N7KC66)
  S-adenosyl-L-methionine + H(+) = S-adenosyl 3-(methylsulfanyl)propylamine + CO2 [RHEA:15981]

Pathway: S-adenosylmethioninamine biosynthesis (amine and polyamine biosynthesis) in Alicyclobacillus vulcanalis.
